Transport, plasma membrane (Alcohols and acids) in Aspergillus oryzae
Subsystem of pAo_draft (panAsp-GEM), a genome-scale metabolic model of Aspergillus oryzae. It holds 15 reactions.

reaction | equation | compartment | EC | gene rule | PMID
r2102: Ethanol plasma membrane transport | ethanol [extracellular] <-> ethanol [cytoplasm] | several | - | - | -
r2103: Methanol plasma membrane transport | methanol [extracellular] <-> methanol [cytoplasm] | several | - | - | -
r2104: Acetate plasma membrane transport | acetate [extracellular] <-> acetate [cytoplasm] | several | - | - | -
r2105: Formate plasma membrane transport | formate [extracellular] <-> formate [cytoplasm] | several | - | - | -
r2106: L-Lactate plasma membrane transport | (S)-lactate [extracellular] <-> (S)-lactate [cytoplasm] | several | - | - | -
r2107: Lactate plasma membrane transport | (R)-lactate [extracellular] <-> (R)-lactate [cytoplasm] | several | - | - | -
r2108: Pyruvate plasma membrane transport | pyruvate [extracellular] <-> pyruvate [cytoplasm] | several | - | - | -
r2109: Succinate plasma membrane transport | succinate [extracellular] <-> succinate [cytoplasm] | several | - | - | -
r2110: Malate plasma membrane transport | (S)-malate [extracellular] <-> (S)-malate [cytoplasm] | several | - | - | -
r2111: 2-oxoglutarate plasma membrane transport | 2-oxoglutarate [extracellular] <-> 2-oxoglutarate [cytoplasm] | several | - | - | -
r2112: Citrate plasma membrane transport | citrate [extracellular] <-> citrate [cytoplasm] | several | - | - | -
r2113: Fumarate plasma membrane transport | fumarate [extracellular] <-> fumarate [cytoplasm] | several | - | - | -
r2114: Isocitrate plasma membrane transport | isocitrate [extracellular] <-> isocitrate [cytoplasm] | several | - | - | -
r2115: Oxalate plasma membrane transport | oxalate [extracellular] <-> oxalate [cytoplasm] | several | - | - | -
r2116: Oxaloacetate plasma membrane transport | oxaloacetate [extracellular] <-> oxaloacetate [cytoplasm] | several | - | - | -